One subsystem of EMBL GEMs Catenovulum maritimum Q1, a genome-scale metabolic model of Catenovulum maritimum Q1: 136 reactions and 5 genes.
The model file names no subsystems; reactions are grouped by the subsystem or pathway that their identifiers have in BiGG, VMH, KEGG or MetaCyc, so a group may be only a fragment of its pathway.

- (S)-Propane-1,2-diol [extracellular space] <-> (S)-Propane-1,2-diol [periplasm]. (S)-Propane-1,2-diol transport via diffusion (extracellular to periplasm), encoded by WP_048688203.1.
- 3,4-Dihydroxyphenylacetaldehyde [extracellular space] <-> 3,4-Dihydroxyphenylacetaldehyde [periplasm]. Dihydroxyphenylacetaldehyde transport via diffusion (extracellular to periplasm), encoded by WP_048688203.1.
- 3-Hydroxypropanoate [extracellular space] <-> 3-Hydroxypropanoate [periplasm]. 3-hydroxypropionate transport via diffusion (extracellular to periplasm), encoded by WP_048688203.1.
- L-alanine-D-glutamate-meso-2,6-diaminoheptanedioate [extracellular space] <-> L-alanine-D-glutamate-meso-2,6-diaminoheptanedioate [periplasm]. LalaDgluMdap (tripeptide) transport via diffusion (extracellular to periplasm), encoded by WP_048688203.1.
- L-alanine-D-glutamate-meso-2,6-diaminoheptanedioate-D-alanine [extracellular space] <-> L-alanine-D-glutamate-meso-2,6-diaminoheptanedioate-D-alanine [periplasm]. LalaDgluMdapDala (pentapeptide) transport via diffusion (extracellular to periplasm), encoded by WP_048688203.1.
- 5-Methylthio-D-ribose [extracellular space] <-> 5-Methylthio-D-ribose [periplasm]. 5-Methylthio-D-ribose transport via proton diffusion (extracellular to periplasm), encoded by WP_048688203.1.
- Acetaldehyde [extracellular space] <-> Acetaldehyde [periplasm]. Acetaldehyde transport via diffusion (extracellular to periplasm), encoded by WP_048688203.1.
- Acetate [extracellular space] <-> Acetate [periplasm]. Acetate transport via diffusion (extracellular to periplasm), encoded by WP_048688203.1 or WP_048691070.1.
- Agmatine [extracellular space] <-> Agmatine [periplasm]. Agmatine transport via diffusion (extracellular to periplasm), encoded by WP_048688203.1.
- D-Alanyl-D-alanine [extracellular space] <-> D-Alanyl-D-alanine [periplasm]. D-alanyl-D-alanine (DalaDala) transport via diffusion (extracellular to periplasm), encoded by WP_048688203.1.
- L-Alanine [extracellular space] <-> L-Alanine [periplasm]. L-alanine transport via diffusion (extracellular to periplasm), encoded by WP_048688203.1.
- N-Acetyl-D-glucosamine(anhydrous)N-Acetylmuramic acid [extracellular space] <-> N-Acetyl-D-glucosamine(anhydrous)N-Acetylmuramic acid [periplasm]. GlcNAc-anhMurNAc transport via diffusion (extracellular to periplasm), encoded by WP_048688203.1.
- L-Arabinose [extracellular space] <-> L-Arabinose [periplasm]. L-arabinose transport via diffusion (extracellular to periplasm), encoded by WP_048688203.1.
- L-Arginine [extracellular space] <-> L-Arginine [periplasm]. L-arginine transport via diffusion (extracellular to periplasm), encoded by WP_048688203.1.
- L-Asparagine [extracellular space] <-> L-Asparagine [periplasm]. L-asparagine transport via diffusion (extracellular to periplasm), encoded by WP_048688203.1.
- Arsenite [extracellular space] <-> Arsenite [periplasm]. Arsenite transport via diffusion (extracellular to periplasm), encoded by WP_048688203.1.
- L-Aspartate [extracellular space] <-> L-Aspartate [periplasm]. L-aspartate transport via diffusion (extracellular to periplasm), encoded by WP_048688203.1.
- Butanesulfonate [extracellular space] <-> Butanesulfonate [periplasm]. Butanesulfonate transport via diffusion (extracellular to periplasm), encoded by WP_048688203.1 or WP_048691070.1.
- Butyrate (n-C4:0) [extracellular space] <-> Butyrate (n-C4:0) [periplasm]. Butyrate transport via diffusion (extracellular to periplasm), encoded by WP_048688203.1 or WP_048691070.1.
- Calcium [extracellular space] <-> Calcium [periplasm]. Calcium (Ca+2) transport via diffusion (extracellular to periplasm) (EC 3.6.3.8), encoded by WP_048688203.1 or WP_048691070.1.
- Cadmium [extracellular space] <-> Cadmium [periplasm]. Cadmium (Cd+2) transport via diffusion (extracellular to periplasm), encoded by WP_048688203.1 or WP_048691070.1.
- Choline [extracellular space] <-> Choline [periplasm]. Choline transport via diffusion (extracellular to periplasm), encoded by WP_048688203.1.
- N,N'-diacetylchitobiose [extracellular space] <-> N,N'-diacetylchitobiose [periplasm]. Chitobiose transport via diffusion (extracellular to periplasm), encoded by WP_048688203.1.
- Chloride [extracellular space] <-> Chloride [periplasm]. Chloride (Cl-1) transport via diffusion (extracellular to periplasm), encoded by WP_048688203.1 or WP_048691070.1.
- CO2 [extracellular space] <-> CO2 [periplasm]. CO2 transport via diffusion (extracellular to periplasm), encoded by WP_048688203.1 or WP_048691070.1.
- Co2+ [extracellular space] <-> Co2+ [periplasm]. Cobalt (Co+2) transport via diffusion (extracellular to periplasm), encoded by WP_048688203.1 or WP_048691070.1.
- Cu2+ [extracellular space] <-> Cu2+ [periplasm]. Copper (Cu+2) transport via diffusion (extracellular to periplasm), encoded by WP_048688203.1 or WP_048691070.1.
- Cyanate [extracellular space] <-> Cyanate [periplasm]. Cyanate transport via diffusion (extracellular to periplasm), encoded by WP_048688203.1.
- Cytidine [extracellular space] <-> Cytidine [periplasm]. Cytidine transport via diffusion (extracellular to periplasm), encoded by WP_048688203.1.
- D-Alanine [extracellular space] <-> D-Alanine [periplasm]. D-Alanine transport via diffusion (extracellular to periplasm), encoded by WP_048688203.1.
- 1,5-Diaminopentane [extracellular space] <-> 1,5-Diaminopentane [periplasm]. 1,5-Diaminopentane transport via diffusion (extracellular to periplasm), encoded by WP_048688203.1.
- D Arabinose [extracellular space] <-> D Arabinose [periplasm]. D-arabinose transport via diffusion (extracellular to periplasm), encoded by WP_048688203.1 or WP_048692217.1.
- Decanoate (n-C10:0) [extracellular space] <-> Decanoate (n-C10:0) [periplasm]. Decanoate transport via diffusion (extracellular to periplasm), encoded by WP_048688203.1.
- 2-Dehydro-3-deoxy-D-gluconate [extracellular space] <-> 2-Dehydro-3-deoxy-D-gluconate [periplasm]. 2-dehydro-3-deoxy-D-gluconate transport via diffusion (extracellular to periplasm), encoded by WP_048688203.1.
- Dihydroxyacetone [extracellular space] <-> Dihydroxyacetone [periplasm]. Dihydroxyacetone transport via diffusion (extracellular to periplasm), encoded by WP_048688203.1.
- Dimethyl sulfoxide [extracellular space] <-> Dimethyl sulfoxide [periplasm]. Dimethyl sulfoxide transport via diffusion (extracellular to periplasm), encoded by WP_048688203.1.
- Dimethyl sulfide [extracellular space] <-> Dimethyl sulfide [periplasm]. Dimethyl sulfide transport via diffusion (extracellular to periplasm), encoded by WP_048688203.1.
- Dopamine [extracellular space] <-> Dopamine [periplasm]. Dopamine transport via diffusion (extracellular to periplasm), encoded by WP_048688203.1.
- Ethanol [extracellular space] <-> Ethanol [periplasm]. Ethanol transport via diffusion (extracellular to periplasm), encoded by WP_048688203.1 or WP_048691070.1.
- Formaldehyde [extracellular space] <-> Formaldehyde [periplasm]. Formaldehyde transport via diffusion (extracellular to periplasm), encoded by WP_048688203.1.
- Fe2+ [extracellular space] <-> Fe2+ [periplasm]. Iron (II) transport via diffusion (extracellular to periplasm), encoded by WP_048688203.1 or WP_048691070.1.
- Fe3+ [extracellular space] <-> Fe3+ [periplasm]. Iron (III) transport via diffusion (extracellular to periplasm), encoded by WP_048688203.1 or WP_048691070.1.
- Formate [extracellular space] <-> Formate [periplasm]. Formate transport via diffusion (extracellular to periplasm), encoded by WP_048688203.1 or WP_048691070.1.
- D-Fructose [extracellular space] <-> D-Fructose [periplasm]. D-fructose transport via diffusion (extracellular to periplasm), encoded by WP_048688203.1.
- Fumarate [extracellular space] <-> Fumarate [periplasm]. Fumarate transport via diffusion (extracellular to periplasm), encoded by WP_048688203.1.
- Sn-Glycero-3-phosphocholine [extracellular space] <-> Sn-Glycero-3-phosphocholine [periplasm]. Glycero-3-phosphocholine transport via diffusion (extracellular to periplasm), encoded by WP_048688203.1.
- Sn-Glycero-3-phosphoethanolamine [extracellular space] <-> Sn-Glycero-3-phosphoethanolamine [periplasm]. Glycero-3-phosphoethanolamine transport via diffusion (extracellular to periplasm), encoded by WP_048688203.1.
- Glycerophosphoglycerol [extracellular space] <-> Glycerophosphoglycerol [periplasm]. Glycerophoglycerol transport via diffusion (extracellular to periplasm), encoded by WP_048688203.1.
- Sn-Glycero-3-phospho-1-inositol [extracellular space] <-> Sn-Glycero-3-phospho-1-inositol [periplasm]. Glycero-3-phospho-1-inositol transport via diffusion (extracellular to periplasm), encoded by WP_048688203.1.
- Glycerophosphoserine [extracellular space] <-> Glycerophosphoserine [periplasm]. Glycerophosphserine transport via diffusion (extracellular to periplasm), encoded by WP_048688203.1.
- Beta D-Galactose [extracellular space] <-> Beta D-Galactose [periplasm]. Beta D-galactose transport via diffusion (extracellular to periplasm), encoded by WP_048688203.1.
- D-Galactonate [extracellular space] <-> D-Galactonate [periplasm]. D-galactonate transport via diffusion (extracellular to periplasm), encoded by WP_048688203.1.
- D-Galactose [extracellular space] <-> D-Galactose [periplasm]. D-galactose transport via diffusion (extracellular to periplasm), encoded by WP_048688203.1.
- Galactitol [extracellular space] <-> Galactitol [periplasm]. Galactitol transport via diffusion (extracellular to periplasm), encoded by WP_048688203.1.
- D-Galacturonate [extracellular space] <-> D-Galacturonate [periplasm]. D-galacturonate transport via diffusion (extracellular to periplasm), encoded by WP_048688203.1 or WP_048691070.1.
- D-Gluconate [extracellular space] <-> D-Gluconate [periplasm]. D-gluconate transport via diffusion (extracellular to periplasm), encoded by WP_048688203.1.
- D-Glucose [extracellular space] <-> D-Glucose [periplasm]. Glucose transport via diffusion (extracellular to periplasm), encoded by WP_048688203.1.
- D-Glucuronate [extracellular space] <-> D-Glucuronate [periplasm]. D-glucuronat transport via diffusion (extracellular to periplasm), encoded by WP_048688203.1 or WP_048691070.1.
- L-Glutamine [extracellular space] <-> L-Glutamine [periplasm]. L-glutamine transport via diffusion (extracellular to periplasm), encoded by WP_048688203.1.
- L-Glutamate [extracellular space] <-> L-Glutamate [periplasm]. L-glutamate transport via diffusion (extracellular to periplasm), encoded by WP_048688203.1.
- Glycine betaine [extracellular space] <-> Glycine betaine [periplasm]. Glycine betaine transport via diffusion (extracellular to periplasm), encoded by WP_048688203.1.
- Glycerol 2-phosphate [extracellular space] <-> Glycerol 2-phosphate [periplasm]. Glycerol-2-phosphate transport via diffusion (extracellular to periplasm), encoded by WP_048688203.1.
- Glycerol 3-phosphate [extracellular space] <-> Glycerol 3-phosphate [periplasm]. Glycerol-3-phosphate transport via diffusion (extracellular to periplasm), encoded by WP_048688203.1.
- Glycolate [extracellular space] <-> Glycolate [periplasm]. Glycolate transport via diffusion (extracellular to periplasm), encoded by WP_048688203.1.
- Glycerol [extracellular space] <-> Glycerol [periplasm]. Glycerol transport via diffusion (extracellular to periplasm), encoded by WP_048688203.1 or WP_048691070.1.
- Glycine [extracellular space] <-> Glycine [periplasm]. Glycine transport via diffusion (extracellular to periplasm), encoded by WP_048688203.1.
- Hydrogen peroxide [extracellular space] <-> Hydrogen peroxide [periplasm]. Hydrogen peroxide transport via diffusion (external), encoded by WP_048688203.1.
- H2O [extracellular space] <-> H2O [periplasm]. H2O transport via diffusion (extracellular to periplasm), encoded by WP_048688203.1 or WP_048691070.1 or WP_048691748.1 or WP_048695517.1 (can also be spontaneous).
- Hydrogen sulfide [extracellular space] <-> Hydrogen sulfide [periplasm]. H2s transport via diffusion (extracellular to periplasm), encoded by WP_048688203.1.
- H2 [extracellular space] <-> H2 [periplasm]. Hydrogen transport via diffusion (extracellular to periplasm), encoded by WP_048688203.1 or WP_048691070.1.
- 3-hydroxycinnamic acid [extracellular space] <-> 3-hydroxycinnamic acid [periplasm]. 3-hydroxycinnamic acid transport via diffusion (extracellular to periplasm), encoded by WP_048688203.1.
- L-Histidine [extracellular space] <-> L-Histidine [periplasm]. L-histidine transport via diffusion (extracellular to periplasm), encoded by WP_048688203.1.
- H+ [extracellular space] <-> H+ [periplasm]. Proton transport via diffusion (extracellular to periplasm), encoded by WP_048688203.1 or WP_048691070.1.
- Hexanoate (n-C6:0) [extracellular space] <-> Hexanoate (n-C6:0) [periplasm]. Hexanoate transport via diffusion (extracellular to periplasm), encoded by WP_048688203.1.
- Hypoxanthine [extracellular space] <-> Hypoxanthine [periplasm]. Hypoxanthine transport via diffusion (extracellular to periplasm), encoded by WP_048688203.1 or WP_048691070.1.
- L-Isoleucine [extracellular space] <-> L-Isoleucine [periplasm]. L-isoleucine transport via diffusion (extracellular to periplasm), encoded by WP_048688203.1 or WP_048691070.1.
- Indole [extracellular space] <-> Indole [periplasm]. Indole transport via diffusion (extracellular to periplasm), encoded by WP_048688203.1.
- Myo-Inositol [extracellular space] <-> Myo-Inositol [periplasm]. Inositol transport via diffusion (extracellular to periplasm), encoded by WP_048688203.1.
- Potassium [extracellular space] <-> Potassium [periplasm]. Potassium transport via diffusion (extracellular to periplasm), encoded by WP_048688203.1 or WP_048691070.1.
- Lactose [extracellular space] <-> Lactose [periplasm]. Lactose transport via diffusion (extracellular to periplasm), encoded by WP_048688203.1.
- L-Leucine [extracellular space] <-> L-Leucine [periplasm]. L-leucine transport via diffusion (extracellular to periplasm), encoded by WP_048688203.1 or WP_048691070.1.
- L-Lysine [extracellular space] <-> L-Lysine [periplasm]. L-lysine transport via diffusion (extracellular to periplasm), encoded by WP_048688203.1 or WP_048691070.1.
- L-Lyxose [extracellular space] <-> L-Lyxose [periplasm]. L-Lyxose transport via diffusion (extracellular to periplasm), encoded by WP_048688203.1.
- L-Malate [extracellular space] <-> L-Malate [periplasm]. Malate transport via diffusion (extracellular to periplasm), encoded by WP_048688203.1.
- Melibiose [extracellular space] <-> Melibiose [periplasm]. Melibiose transport via diffusion (extracellular to periplasm), encoded by WP_048688203.1.
- Methanol [extracellular space] <-> Methanol [periplasm]. Methanol transport via diffusion (extracellular to periplasm), encoded by WP_048688203.1 or WP_048691070.1.
- Magnesium [extracellular space] <-> Magnesium [periplasm]. Magnesium (Mg+2) transport via diffusion (extracellular to periplasm), encoded by WP_048688203.1 or WP_048691070.1.
- Mn2+ [extracellular space] <-> Mn2+ [periplasm]. Manganese (Mn+2) transport via diffusion (extracellular to periplasm), encoded by WP_048688203.1 or WP_048691070.1.
- Molybdate [extracellular space] <-> Molybdate [periplasm]. Molybdate transport via diffusion (extracellular to periplasm), encoded by WP_048688203.1 or WP_048691070.1.
- Nitrous oxide [extracellular space] <-> Nitrous oxide [periplasm]. Nitrious oxide transport via diffusion (extracellular to periplasm), encoded by WP_048688203.1.
- Nicotinate [extracellular space] <-> Nicotinate [periplasm]. Nicotinic acid transport via diffusion (extracellular to periplasm), encoded by WP_048688203.1.
- Sodium [extracellular space] <-> Sodium [periplasm]. Sodium transport via diffusion (extracellular to periplasm), encoded by WP_048688203.1 or WP_048691070.1.
- Ammonium [extracellular space] <-> Ammonium [periplasm]. Ammonia transport via diffusion (extracellular to periplasm), encoded by WP_048688203.1 or WP_048691070.1 (can also be spontaneous).
- Nickel [extracellular space] <-> Nickel [periplasm]. Nickel transport via diffusion (extracellular to periplasm), encoded by WP_048688203.1 or WP_048691070.1.
- NMN [extracellular space] <-> NMN [periplasm]. NMN transport via diffusion (extracellular to periplasm), encoded by WP_048688203.1.
- Nitrite [extracellular space] <-> Nitrite [periplasm]. Nitrite transport via diffusion (extracellular to periplasm), encoded by WP_048688203.1 or WP_048691070.1.
- Nitrate [extracellular space] <-> Nitrate [periplasm]. Nitrate transport via diffusion (extracellular to periplasm), encoded by WP_048688203.1 or WP_048691070.1.
- Nitric oxide [extracellular space] <-> Nitric oxide [periplasm]. Nitric oxide transport via diffusion (extracellular to periplasm), encoded by WP_048688203.1.
- O2 [extracellular space] <-> O2 [periplasm]. Oxygen transport via diffusion (extracellular to periplasm), encoded by WP_048688203.1.
- Octanoate (n-C8:0) [extracellular space] <-> Octanoate (n-C8:0) [periplasm]. Octanoate transport via diffusion (extracellular to periplasm), encoded by WP_048688203.1.
- Ornithine [extracellular space] <-> Ornithine [periplasm]. Ornithine transport via diffusion (extracellular to periplasm), encoded by WP_048688203.1.
- Phenylacetaldehyde [extracellular space] <-> Phenylacetaldehyde [periplasm]. Phenethylacetaldehyde transport via diffusion (extracellular to periplasm), encoded by WP_048688203.1.
- Phosphate [extracellular space] <-> Phosphate [periplasm]. Phosphate transport via diffusion (extracellular to periplasm), encoded by WP_048688203.1 or WP_048691070.1.
- Propanal [extracellular space] <-> Propanal [periplasm]. Propanal transport via diffusion (extracellular to periplasm), encoded by WP_048688203.1.
- Propionate (n-C3:0) [extracellular space] <-> Propionate (n-C3:0) [periplasm]. Propionate transport via diffusion, encoded by WP_048688203.1 or WP_048691070.1.
- Phenylpropanoate [extracellular space] <-> Phenylpropanoate [periplasm]. 3-phenylpropionate transport via diffusion (extracellular to periplasm), encoded by WP_048688203.1.
- L-Prolinylglycine [extracellular space] <-> L-Prolinylglycine [periplasm]. L-Prolinylglycine transport via diffusion (extracellular to periplasm), encoded by WP_048688203.1.
- L-Proline [extracellular space] <-> L-Proline [periplasm]. L-proline transport via diffusion (extracellular to periplasm), encoded by WP_048688203.1.
- Putrescine [extracellular space] <-> Putrescine [periplasm]. Putrescine transport via diffusion (extracellular to periplasm), encoded by WP_048688203.1.
- Pyruvate [extracellular space] <-> Pyruvate [periplasm]. Pyruvate transport via diffusion (extracellular to periplasm), encoded by WP_048688203.1 or WP_048691070.1.
- Quinate [extracellular space] <-> Quinate [periplasm]. Quinate transport via diffusion (extracellular to periplasm), encoded by WP_048688203.1.
- L-Rhamnose [extracellular space] <-> L-Rhamnose [periplasm]. L-rhamnose transport via diffusion (extracellular to periplasm), encoded by WP_048688203.1.
- Salmochelin-SX [extracellular space] <-> Salmochelin-SX [periplasm]. Salmochelin SX via diffusion extracellular to periplasm, encoded by WP_048688203.1.
- L-Serine [extracellular space] <-> L-Serine [periplasm]. L-serine transport via diffusion (extracellular to periplasm), encoded by WP_048688203.1.
- Sulfite [extracellular space] <-> Sulfite [periplasm]. Sulfite transport via diffusion (extracellular to periplasm), encoded by WP_048688203.1 or WP_048691070.1.
- Sulfate [extracellular space] <-> Sulfate [periplasm]. Sulfate transport via diffusion (extracellular to periplasm), encoded by WP_048688203.1 or WP_048691070.1.
- Succinate [extracellular space] <-> Succinate [periplasm]. Succinate transport via diffusion (extracellular to periplasm), encoded by WP_048688203.1.
- Sucrose [extracellular space] <-> Sucrose [periplasm]. Sucrose transport transport via diffusion (extracellular to periplasm), encoded by WP_048688203.1.
- Sucrose [periplasm] -> Sucrose [cytosol]. Sucrose transport via permease, no gene assigned.
- D-tartrate [extracellular space] <-> D-tartrate [periplasm]. D-tartrate transport via diffusion (extracellular to periplasm), encoded by WP_048688203.1.
- Taurine [extracellular space] <-> Taurine [periplasm]. Taurine transport via diffusion (extracellular to periplasm), encoded by WP_048688203.1 or WP_048691070.1.
- Tetrathionate [extracellular space] <-> Tetrathionate [periplasm]. Tetrathionate transport via diffusion extracellular to periplasm, encoded by WP_048688203.1.
- Thymidine [extracellular space] <-> Thymidine [periplasm]. Thymidine transport via diffusion (extracellular to periplasm), encoded by WP_048688203.1.
- L-Threonine [extracellular space] <-> L-Threonine [periplasm]. L-threonine transport via diffusion (extracellular to periplasm), encoded by WP_048688203.1.
- Trimethylamine N-oxide [extracellular space] <-> Trimethylamine N-oxide [periplasm]. Trimethylamine N-oxide transport via diffusion (extracellular to periplasm), encoded by WP_048688203.1.
- Trimethylamine [extracellular space] <-> Trimethylamine [periplasm]. Trimethylamine transport via diffusion (extracellular to periplasm), encoded by WP_048688203.1.
- Trehalose [extracellular space] <-> Trehalose [periplasm]. Trehalose transport via diffusion (extracellular to periplasm), encoded by WP_048688203.1.
- Thiosulfate [extracellular space] <-> Thiosulfate [periplasm]. Thiosulfate transport via diffusion (extracellular to periplasm), encoded by WP_048688203.1 or WP_048691070.1.
- L-Tyrosine [extracellular space] <-> L-Tyrosine [periplasm]. L-tyrosine transport via diffusion (extracellular to periplasm), encoded by WP_048688203.1.
- Urea [extracellular space] <-> Urea [periplasm]. Urea transport via diffusion (extracellular to periplasm), encoded by WP_048688203.1.
- L-Valine [extracellular space] <-> L-Valine [periplasm]. L-valine transport via diffusion (extracellular to periplasm), encoded by WP_048688203.1 or WP_048691070.1.
- Xanthine [extracellular space] <-> Xanthine [periplasm]. Xanthine transport via diffusion (extracellular to periplasm), encoded by WP_048688203.1.
- Xanthosine [extracellular space] <-> Xanthosine [periplasm]. Xanthosine transport via diffusion (extracellular to periplasm), encoded by WP_048688203.1.
- D-Xylose [extracellular space] <-> D-Xylose [periplasm]. D-xylose transport via diffusion (extracellular to periplasm), encoded by WP_048688203.1.
- L-Xylulose [extracellular space] <-> L-Xylulose [periplasm]. L-xylulose transport via diffusion (extracellular to periplasm), encoded by WP_048688203.1.
- Zinc [extracellular space] <-> Zinc [periplasm]. Zinc (Zn+2) transport via diffusion (extracellular to periplasm), encoded by WP_048688203.1 or WP_048691070.1.

Subsystem: Transport, Outer Membrane Porin